A KEGG organism pathway
Organism: Calycomorphotria hydatis (Prokaryotes > Bacteria > Planctomycetota > Calycomorphotria)
Genes are placed on KEGG's reference pathway by orthology. The organism may not use every step.

Reaction sequence 1:
(1) D-Fructose 6-phosphate <=> D-Mannose 6-phosphate. D-Mannose 6-phosphate <=> D-Fructose 6-phosphate (R00772, EC 5.3.1.8). Catalysed by mannose-6-phosphate isomerase: gmuF (V22_32010).
(2) D-Mannose 6-phosphate <=> D-Mannose 1-phosphate (R01818, EC 5.4.2.8). Catalysed by phosphomannomutase: glmM (V22_01570).
(3) D-Mannose 1-phosphate => GDP-mannose. GTP + D-Mannose 1-phosphate <=> Diphosphate + GDP-mannose (R00885, EC 2.7.7.13). Catalysed by mannose-1-phosphate guanylyltransferase: manC (V22_02220).

Reaction sequence 2:
(1) GDP-mannose => GDP-4-dehydro-6-deoxy-D-mannose. GDP-mannose <=> GDP-4-dehydro-6-deoxy-D-mannose + H2O (R00888, EC 4.2.1.47). Catalysed by GDPmannose 4,6-dehydratase: gmd_1 (V22_06360), gmd_2 (V22_08720), gmd_3 (V22_15140).
(2) GDP-4-dehydro-6-deoxy-D-mannose => GDP-L-fucose. GDP-L-fucose + NADP+ <=> GDP-4-dehydro-6-deoxy-D-mannose + NADPH + H+ (R05692, EC 1.1.1.271). Catalysed by GDP-L-fucose synthase: fcl (V22_16840).

Further reactions:
  D-Fructose => D-Fructose 6-phosphate. ATP + D-Fructose <=> ADP + D-Fructose 6-phosphate (R00760, EC 2.7.1.4). Catalysed by fructokinase: V22_27400.
  D-Fructose 6-phosphate => D-Fructose 1,6-bisphosphate. ATP + D-Fructose 6-phosphate <=> ADP + D-Fructose 1,6-bisphosphate (R00756, EC 2.7.1.11). Catalysed by 6-phosphofructokinase 1: pfkA1_1 (V22_31460); ATP-dependent phosphofructokinase / diphosphate-dependent phosphofructokinase: pfkA (V22_16530), pfp (V22_22280), pfkA1_2 (V22_34720).
  D-Fructose 1,6-bisphosphate => D-Fructose 6-phosphate. D-Fructose 1,6-bisphosphate + H2O <=> D-Fructose 6-phosphate + Orthophosphate (R00762, EC 3.1.3.11). Catalysed by fructose-1,6-bisphosphatase I: fbp (V22_12430).
  D-Fructose 6-phosphate <=> D-Fructose 1,6-bisphosphate. Diphosphate + D-Fructose 6-phosphate <=> Orthophosphate + D-Fructose 1,6-bisphosphate (R00764, EC 2.7.1.90). Catalysed by ATP-dependent phosphofructokinase / diphosphate-dependent phosphofructokinase: pfkA, pfp, pfkA1_2.
  D-Fructose 1,6-bisphosphate <=> D-Glyceraldehyde 3-phosphate. D-Fructose 1,6-bisphosphate <=> Glycerone phosphate + D-Glyceraldehyde 3-phosphate (R01068, EC 4.1.2.13). Catalysed by fructose-bisphosphate aldolase, class II: fba (V22_00390).
  D-Glyceraldehyde 3-phosphate <=> Glycerone phosphate (R01015, EC 5.3.1.1). Catalysed by triosephosphate isomerase (TIM): V22_32170.
  D-Fructose 1-phosphate <=> Glycerone phosphate + D-Glyceraldehyde (R02568, EC 4.1.2.13). Catalysed by fructose-bisphosphate aldolase, class II: fba.
  L-Rhamnulose => L-Rhamnulose 1-phosphate. ATP + L-Rhamnulose <=> ADP + L-Rhamnulose 1-phosphate (R03014, EC 2.7.1.5). Catalysed by rhamnulokinase: rhaB_1 (V22_01240), rhaB_2 (V22_14950).
  D-Sorbitol <=> D-Fructose. D-Sorbitol + NAD+ <=> D-Fructose + NADH + H+ (R00875, EC 1.1.1.14). Catalysed by L-iditol 2-dehydrogenase: gutB (V22_13600), V22_37640.
  alpha-D-Glucose <=> D-Fructose (R00878, EC 5.3.1.5). Catalysed by xylose isomerase: xylA (V22_15940).
  L-Fuculose 1-phosphate => (S)-Lactaldehyde + Glycerone phosphate. L-Fuculose 1-phosphate <=> Glycerone phosphate + (S)-Lactaldehyde (R02262, EC 4.1.2.17). Catalysed by L-fuculose-phosphate aldolase: mtnB (V22_01090).
  D-Allose 6-phosphate <=> D-Allulose 6-phosphate (R09030, EC 5.3.1.6). Catalysed by ribose 5-phosphate isomerase B: rpiB_1 (V22_22890), rpiB_2 (V22_26930).
  L-Fucono-1,5-lactone => L-Fuconate. L-Fucono-1,5-lactone + H2O <=> L-Fuconate (R10689, EC 3.1.1.120). Catalysed by L-fucono-1,5-lactonase: V22_21860, V22_27370.

This pathway is Fructose and mannose metabolism - Calycomorphotria hydatis.
KEGG pathway chya00051
Class: Metabolism > Carbohydrate metabolism

Modules complete in this genome:
  GDP-L-Fuc biosynthesis, GDP-Man => GDP-L-Fuc (M01016)
  GDP-Man biosynthesis, Fru-6P => GDP-Man (M01000)
